A KEGG organism pathway
Organism: Sideroxyarcus emersonii (Prokaryotes > Bacteria > Betaproteobacteria > Sideroxyarcus)
Derived from the reference map by orthology, which does not show that the pathway is active here.

[Reaction sequence 1]
(1) beta-D-Glucose 6-phosphate => D-Glucono-1,5-lactone 6-phosphate. beta-D-Glucose 6-phosphate + NADP+ <=> D-Glucono-1,5-lactone 6-phosphate + NADPH + H+ (R02736, EC 1.1.1.363, 1.1.1.49). Catalysed by glucose-6-phosphate 1-dehydrogenase: MIZ01_1775. Alternatively: beta-D-Glucose 6-phosphate + NAD+ <=> D-Glucono-1,5-lactone 6-phosphate + NADH + H+ (R10907, EC 1.1.1.363). Catalysed by glucose-6-phosphate 1-dehydrogenase: MIZ01_1775.
(2) D-Glucono-1,5-lactone 6-phosphate => 6-Phospho-D-gluconate. D-Glucono-1,5-lactone 6-phosphate + H2O <=> 6-Phospho-D-gluconate (R02035, EC 3.1.1.31). Catalysed by 6-phosphogluconolactonase: MIZ01_1774.
(3) 6-Phospho-D-gluconate => D-Ribulose 5-phosphate. 6-Phospho-D-gluconate + NADP+ <=> D-Ribulose 5-phosphate + CO2 + NADPH + H+ (R01528, EC 1.1.1.44). Catalysed by 6-phosphogluconate dehydrogenase: MIZ01_1773. Alternatively: 6-Phospho-D-gluconate + NAD+ <=> D-Ribulose 5-phosphate + CO2 + NADH + H+ (R10221, EC 1.1.1.343). Catalysed by 6-phosphogluconate dehydrogenase: MIZ01_1773.
(4) D-Ribulose 5-phosphate <=> D-Xylulose 5-phosphate (R01529, EC 5.1.3.1). Catalysed by ribulose-phosphate 3-epimerase: MIZ01_0179.
(5) From the product of step 3: D-Ribulose 5-phosphate <=> D-Ribose 5-phosphate. D-Ribose 5-phosphate <=> D-Ribulose 5-phosphate (R01056, EC 5.3.1.6). Catalysed by ribose 5-phosphate isomerase A: MIZ01_2501.
(6) D-Ribose 5-phosphate + D-Xylulose 5-phosphate <=> Sedoheptulose 7-phosphate + D-Glyceraldehyde 3-phosphate. Sedoheptulose 7-phosphate + D-Glyceraldehyde 3-phosphate <=> D-Ribose 5-phosphate + D-Xylulose 5-phosphate (R01641, EC 2.2.1.1). Catalysed by transketolase: MIZ01_0014.
(7) Sedoheptulose 7-phosphate + D-Glyceraldehyde 3-phosphate <=> D-Erythrose 4-phosphate + D-Fructose 6-phosphate (R08575, EC 2.2.1.2). Catalysed by transaldolase: MIZ01_1772.
(8) D-Erythrose 4-phosphate + D-Xylulose 5-phosphate <=> D-Fructose 6-phosphate + D-Glyceraldehyde 3-phosphate. D-Fructose 6-phosphate + D-Glyceraldehyde 3-phosphate <=> D-Erythrose 4-phosphate + D-Xylulose 5-phosphate (R01067, EC 2.2.1.1). Catalysed by transketolase: MIZ01_0014.
(9) D-Fructose 6-phosphate <=> alpha-D-Glucose 6-phosphate. alpha-D-Glucose 6-phosphate <=> D-Fructose 6-phosphate (R13199, EC 5.3.1.9). Catalysed by glucose-6-phosphate isomerase: MIZ01_1578.
(10) alpha-D-Glucose 6-phosphate <=> beta-D-Glucose 6-phosphate (R02739, EC 5.3.1.9). Catalysed by glucose-6-phosphate isomerase: MIZ01_1578.

[Reaction sequence 2 (genes listed for only part of it)]
(1) D-Ribulose 5-phosphate + Formaldehyde <=> D-arabino-Hex-3-ulose 6-phosphate. Reaction R05338. No gene is listed for this step.
(2) D-arabino-Hex-3-ulose 6-phosphate <=> D-Fructose 6-phosphate. Reaction R05339. No gene is listed for this step.
(3) D-Fructose 6-phosphate => D-Fructose 1,6-bisphosphate. ATP + D-Fructose 6-phosphate <=> ADP + D-Fructose 1,6-bisphosphate (R00756, EC 2.7.1.11). Catalysed by ATP-dependent phosphofructokinase / diphosphate-dependent phosphofructokinase: MIZ01_1148.
(4) D-Fructose 1,6-bisphosphate <=> D-Glyceraldehyde 3-phosphate. D-Fructose 1,6-bisphosphate <=> Glycerone phosphate + D-Glyceraldehyde 3-phosphate (R01068, EC 4.1.2.13). Catalysed by fructose-bisphosphate aldolase, class II: MIZ01_0018, MIZ01_0479; fructose-bisphosphate aldolase, class I: MIZ01_1254.

[Further reactions]
  D-Ribose 5-phosphate <=> 5-Phospho-alpha-D-ribose 1-diphosphate. ATP + D-Ribose 5-phosphate <=> AMP + 5-Phospho-alpha-D-ribose 1-diphosphate (R01049, EC 2.7.6.1). Catalysed by ribose-phosphate pyrophosphokinase: MIZ01_2079.
  D-Fructose 6-phosphate <=> D-Fructose 1,6-bisphosphate. Diphosphate + D-Fructose 6-phosphate <=> Orthophosphate + D-Fructose 1,6-bisphosphate (R00764, EC 2.7.1.90). Catalysed by ATP-dependent phosphofructokinase / diphosphate-dependent phosphofructokinase: MIZ01_1148.
  D-Fructose 1,6-bisphosphate => D-Fructose 6-phosphate. D-Fructose 1,6-bisphosphate + H2O <=> D-Fructose 6-phosphate + Orthophosphate (R00762, EC 3.1.3.11). Catalysed by fructose-1,6-bisphosphatase I: MIZ01_0023.
  alpha-D-Glucose 6-phosphate <=> beta-D-Fructose 6-phosphate (R02740, EC 5.3.1.9). Catalysed by glucose-6-phosphate isomerase: MIZ01_1578.
  D-Glycerate => 2-Phospho-D-glycerate. D-Glycerate + ATP <=> 2-Phospho-D-glycerate + ADP (R08572, EC 2.7.1.165). Catalysed by glycerate 2-kinase: MIZ01_1966.
  alpha-D-Ribose 1-phosphate <=> D-Ribose 5-phosphate (R01057, EC 5.4.2.2). Catalysed by phosphoglucomutase: MIZ01_1120; phosphomannomutase / phosphoglucomutase: MIZ01_1855.

[Compounds on the reference map, across all species]
Pyruvate; D-Glucose; D-Fructose 6-phosphate; D-Ribose 5-phosphate; D-Glyceraldehyde 3-phosphate; 5-Phospho-alpha-D-ribose 1-diphosphate; D-Ribose; 3-Phospho-D-glycerate; D-Glucono-1,5-lactone; D-Ribulose 5-phosphate; 2-Dehydro-3-deoxy-D-gluconate; beta-D-Glucose; D-Xylulose 5-phosphate; D-Gluconic acid; D-Glycerate; D-Erythrose 4-phosphate; 6-Phospho-D-gluconate; D-Fructose 1,6-bisphosphate; D-Glyceraldehyde; alpha-D-Ribose 1-phosphate; 2-Phospho-D-glycerate; alpha-D-Glucose 6-phosphate; 2-Deoxy-D-ribose 1-phosphate; 2-Deoxy-D-ribose 5-phosphate; D-Ribose 1,5-bisphosphate; beta-D-Glucose 6-phosphate; D-Ribulose 1,5-bisphosphate; 6-Phospho-2-dehydro-D-gluconate; D-Glucono-1,5-lactone 6-phosphate; Deoxyribose; Sedoheptulose; 2-Amino-2-deoxy-D-gluconate; 2-Dehydro-3-deoxy-6-phospho-D-gluconate; Sedoheptulose 7-phosphate; D-arabino-Hex-3-ulose 6-phosphate; 2-Keto-D-gluconic acid; D-Glucosaminate-6-phosphate

This pathway is Pentose phosphate pathway - Sideroxyarcus emersonii.
KEGG pathway seme00030
Class: Metabolism > Carbohydrate metabolism

The pentose phosphate pathway is a process of glucose turnover that produces NADPH as reducing equivalents and pentoses as essential parts of nucleotides. There are two different phases in the pathway. One is irreversible oxidative phase in which glucose-6P is converted to ribulose-5P by oxidative decarboxylation, and NADPH is generated. The other is reversible non-oxidative phase in which phosphorylated sugars are interconverted to generate xylulose-5P, ribulose-5P, and ribose-5P. Phosphoribosyl pyrophosphate (PRPP) formed from ribose-5P is an activated compound used in the biosynthesis of histidine and purine/pyrimidine nucleotides. This pathway map also shows the Entner-Doudoroff pathway where 6-P-gluconate is dehydrated and then cleaved into pyruvate and glyceraldehyde-3P.

[Modules complete in this genome]
  Pentose phosphate pathway (Pentose phosphate cycle) (M00004)
  PRPP biosynthesis, ribose-5P => PRPP (M00005)
  Pentose phosphate pathway, oxidative phase, glucose-6P => ribulose-5P (M00006)
  Pentose phosphate pathway, non-oxidative phase, fructose-6P => ribose-5P (M00007)

[Related pathways]
  Glycolysis / Gluconeogenesis; Pentose and glucuronate interconversions; Galactose metabolism; Purine metabolism; Pyrimidine metabolism; Histidine metabolism; Glyoxylate and dicarboxylate metabolism; Vitamin B6 metabolism
